Organism: Chara braunii. Proteins placed by automatic annotation (unreviewed entries).

Member: glutamate synthase (NADH) (EC 1.4.1.14). Genes: CBR_g18711 (A0A388KW60), CBR_g31844 (A0A388LFT7)
  2 L-glutamate + NAD(+) = L-glutamine + 2-oxoglutarate + NADH + H(+) [RHEA:13753]
Other members. Genes: CBR_g38420 (A0A388JNM5), CBR_g18718 (A0A388KW86)

Pathway: nitrogen metabolism (energy metabolism) in Chara braunii.
